Thiamine diphosphate biosynthesis in Gymnopus androsaceus JB14

Class: Cofactor biosynthesis. Proteins placed by automatic annotation (unreviewed entries).

Sub-pathway: thiamine diphosphate from thiamine
Step 1 of 1: thiamine diphosphokinase (EC 2.7.6.2). Genes: BT96DRAFT_1012105 (A0A6A4IJ07)
  thiamine + ATP = thiamine diphosphate + AMP + H(+) [RHEA:11576]

Sub-pathway: thiamine phosphate from 4-amino-2-methyl-5-diphosphomethylpyrimidine and 4-methyl-5-(2-phosphoethyl)-thiazole
Step 1 of 1: thiamine phosphate synthase (EC 2.5.1.3); hydroxyethylthiazole kinase (EC 2.7.1.50). Genes: BT96DRAFT_1029827 (A0A6A4IPG5)
  2-(2-carboxy-4-methylthiazol-5-yl)ethyl phosphate + 4-amino-2-methyl-5-(diphosphooxymethyl)pyrimidine + 2 H(+) = thiamine phosphate + CO2 + diphosphate [RHEA:47848]
  4-methyl-5-(2-phosphooxyethyl)-thiazole + 4-amino-2-methyl-5-(diphosphooxymethyl)pyrimidine + H(+) = thiamine phosphate + diphosphate [RHEA:22328]
  2-[(2R,5Z)-2-carboxy-4-methylthiazol-5(2H)-ylidene]ethyl phosphate + 4-amino-2-methyl-5-(diphosphooxymethyl)pyrimidine + 2 H(+) = thiamine phosphate + CO2 + diphosphate [RHEA:47844]
  5-(2-hydroxyethyl)-4-methylthiazole + ATP = 4-methyl-5-(2-phosphooxyethyl)-thiazole + ADP + H(+) [RHEA:24212]
